Organism: Actinacidiphila alni. Proteins placed by automatic annotation (unreviewed entries).

Sub-pathway: alpha-ribazole from 5,6-dimethylbenzimidazole
Step 1 of 2: nicotinate-nucleotide--dimethylbenzimidazole phosphoribosyltransferase (EC 2.4.2.21). Genes: cobT (SAMN05216251_104276, A0A1I2CCP2), SAMN05216251_10745 (A0A1I2EZ69)
  5,6-dimethylbenzimidazole + nicotinate beta-D-ribonucleotide = alpha-ribazole 5'-phosphate + nicotinate + H(+) [RHEA:11196]

Pathway: alpha-ribazole biosynthesis (nucleoside biosynthesis) in Actinacidiphila alni.
